Organism: Geodermatophilus obscurus DSM 43160. Proteins placed by automatic annotation (unreviewed entries).

Member: 3-hydroxyacyl-CoA dehydrogenase (EC 1.1.1.35). Genes: Gobs_1885 (D2SEB6)
  a (3S)-3-hydroxyacyl-CoA + NAD(+) = a 3-oxoacyl-CoA + NADH + H(+) [RHEA:22432]

Pathway: fatty acid beta-oxidation (lipid metabolism) in Geodermatophilus obscurus DSM 43160.
